D-alanine biosynthesis in Arthrobacter agilis

Class: Amino-acid biosynthesis. Proteins placed by automatic annotation (unreviewed entries).

Sub-pathway: D-alanine from L-alanine
Step 1 of 1: alanine racemase (EC 5.1.1.1). Genes: alr (CVO76_14795, A0A2L0UHN6)
  L-alanine = D-alanine [RHEA:20249]
